Organism: Methanocalculus chunghsingensis. Proteins placed by automatic annotation (unreviewed entries).

Sub-pathway: NAD(+) from deamido-NAD(+) (ammonia route)
Step 1 of 1: NAD(+) synthase (EC 6.3.1.5). Genes: nadE (RJ53_04595, A0A8J7W797)
  deamido-NAD(+) + NH4(+) + ATP = AMP + diphosphate + NAD(+) + H(+) [RHEA:21188]

Sub-pathway: NAD(+) from nicotinamide D-ribonucleotide
Step 1 of 1: nicotinamide-nucleotide adenylyltransferase (EC 2.7.7.1). Genes: RJ53_04840 (A0A8J8B5B0)
  beta-nicotinamide D-ribonucleotide + ATP + H(+) = diphosphate + NAD(+) [RHEA:21360]

Sub-pathway: iminoaspartate from L-aspartate (dehydrogenase route)
Step 1 of 1: aspartate dehydrogenase (EC 1.4.1.21). Genes: nadX (RJ53_06260, A0A8J8B5I2)
  L-aspartate + NADP(+) + H2O = oxaloacetate + NH4(+) + NADPH + H(+) [RHEA:11784]
  L-aspartate + NAD(+) + H2O = oxaloacetate + NH4(+) + NADH + H(+) [RHEA:11788]

Sub-pathway: quinolinate from iminoaspartate
Step 1 of 1: quinolinate synthase (EC 2.5.1.72). Genes: nadA (RJ53_04365, A0A8J7W9U9)
  iminosuccinate + dihydroxyacetone phosphate = quinolinate + phosphate + 2 H2O + H(+) [RHEA:25888]

Sub-pathway: nicotinate D-ribonucleotide from quinolinate
Step 1 of 1: nicotinate-nucleotide diphosphorylase (carboxylating) (EC 2.4.2.19). Genes: RJ53_06270 (A0A8J7W9J1)
  nicotinate beta-D-ribonucleotide + CO2 + diphosphate = quinolinate + 5-phospho-alpha-D-ribose 1-diphosphate + 2 H(+) [RHEA:12733]

Not placed at a step:
Other members. Genes: RJ53_06265 (A0A8J7W6A7)

Pathway: NAD(+) biosynthesis (cofactor biosynthesis) in Methanocalculus chunghsingensis.
